Protein biosynthesis > organelle machinery > plastidial ribosome > large ribosomal subunit proteome > component psRPL24
Sequoiadendron giganteum, MapMan bin assignment (PLAZA 5.0)

Identifier: 17.7.2.1.22
Parent bin: Protein biosynthesis > organelle machinery > plastidial ribosome > large ribosomal subunit proteome

Genes assigned to this bin (1):
- SEGI_26346
